# Fluorobenzoate degradation - Thauera sinica
KEGG pathway thk00364
Organism: Thauera sinica (Prokaryotes > Bacteria > Betaproteobacteria > Thauera)
Genes are placed on KEGG's reference pathway by orthology. The organism may not use every step.
Class: Metabolism > Xenobiotics biodegradation and metabolism

Reactions
  2-Bromomaleylacetate => 2-Maleylacetate. 2-Bromomaleylacetate + NADH + H+ <=> 2-Maleylacetate + NAD+ + Bromide (R07781, EC 1.3.1.32). Catalysed by maleylacetate reductase: CCZ27_18320.
  2-Fluorobenzoate => 2-Fluorocyclohexadiene-cis,cis-1,2-diol-1-carboxylate. 2-Fluorobenzoate + NADH + H+ + Oxygen <=> 2-Fluorocyclohexadiene-cis,cis-1,2-diol-1-carboxylate + NAD+ (R08100, EC 1.14.12.10). Catalysed by benzoate/toluate 1,2-dioxygenase subunit alpha: CCZ27_03200, CCZ27_06680, benA (CCZ27_16255); benzoate/toluate 1,2-dioxygenase subunit beta: CCZ27_03205, CCZ27_06685, benB (CCZ27_16250); benzoate/toluate 1,2-dioxygenase reductase component: CCZ27_15550, CCZ27_16245, CCZ27_20825.
  2-Fluorobenzoate => 6-Fluorocyclohexadiene-cis,cis-1,2-diol-1-carboxylate. 2-Fluorobenzoate + NADH + H+ + Oxygen <=> 6-Fluorocyclohexadiene-cis,cis-1,2-diol-1-carboxylate + NAD+ (R08101, EC 1.14.12.10). Catalysed by benzoate/toluate 1,2-dioxygenase subunit alpha: CCZ27_03200, CCZ27_06680, benA; benzoate/toluate 1,2-dioxygenase subunit beta: CCZ27_03205, CCZ27_06685, benB; benzoate/toluate 1,2-dioxygenase reductase component: CCZ27_15550, CCZ27_16245, CCZ27_20825.
  5-Fluoromuconolactone => 2-Maleylacetate. 5-Fluoromuconolactone + H2O <=> 2-Maleylacetate + Hydrofluoric acid (R08120, EC 3.1.1.45). Catalysed by carboxymethylenebutenolidase: CCZ27_16505.
  4-Fluoromuconolactone => 2-Maleylacetate. 4-Fluoromuconolactone + H2O <=> 2-Maleylacetate + Hydrofluoric acid (R08121, EC 3.1.1.45). Catalysed by carboxymethylenebutenolidase: CCZ27_16505.
  3-Fluorobenzoate => 3-Fluorocyclohexadiene-cis,cis-1,2-diol-1-carboxylate. 3-Fluorobenzoate + NADH + Oxygen + H+ <=> 3-Fluorocyclohexadiene-cis,cis-1,2-diol-1-carboxylate + NAD+ (R08108, EC 1.14.12.10). Catalysed by benzoate/toluate 1,2-dioxygenase subunit alpha: CCZ27_03200, CCZ27_06680, benA; benzoate/toluate 1,2-dioxygenase subunit beta: CCZ27_03205, CCZ27_06685, benB; benzoate/toluate 1,2-dioxygenase reductase component: CCZ27_15550, CCZ27_16245, CCZ27_20825.
  3-Fluorocyclohexadiene-cis,cis-1,2-diol-1-carboxylate => 3-Fluorocatechol. 3-Fluorocyclohexadiene-cis,cis-1,2-diol-1-carboxylate + NAD+ <=> 3-Fluorocatechol + NADH + CO2 + H+ (R08111, EC 1.3.1.25). Catalysed by dihydroxycyclohexadiene carboxylate dehydrogenase: benD (CCZ27_03210), benD (CCZ27_16240).
  3-Fluorobenzoate => 5-Fluorocyclohexadiene-cis,cis-1,2-diol-1-carboxylate. 3-Fluorobenzoate + NADH + H+ + Oxygen <=> 5-Fluorocyclohexadiene-cis,cis-1,2-diol-1-carboxylate + NAD+ (R08109, EC 1.14.12.10). Catalysed by benzoate/toluate 1,2-dioxygenase subunit alpha: CCZ27_03200, CCZ27_06680, benA; benzoate/toluate 1,2-dioxygenase subunit beta: CCZ27_03205, CCZ27_06685, benB; benzoate/toluate 1,2-dioxygenase reductase component: CCZ27_15550, CCZ27_16245, CCZ27_20825.
  5-Fluorocyclohexadiene-cis,cis-1,2-diol-1-carboxylate => 4-Fluorocatechol. 5-Fluorocyclohexadiene-cis,cis-1,2-diol-1-carboxylate + NAD+ <=> 4-Fluorocatechol + NADH + CO2 + H+ (R08112, EC 1.3.1.25). Catalysed by dihydroxycyclohexadiene carboxylate dehydrogenase: benD.
  4-Fluorobenzoate => 4-Fluorocyclohexadiene-cis,cis-1,2-diol-1-carboxylate. 4-Fluorobenzoate + NADH + H+ + Oxygen <=> 4-Fluorocyclohexadiene-cis,cis-1,2-diol-1-carboxylate + NAD+ (R08110, EC 1.14.12.10). Catalysed by benzoate/toluate 1,2-dioxygenase subunit alpha: CCZ27_03200, CCZ27_06680, benA; benzoate/toluate 1,2-dioxygenase subunit beta: CCZ27_03205, CCZ27_06685, benB; benzoate/toluate 1,2-dioxygenase reductase component: CCZ27_15550, CCZ27_16245, CCZ27_20825.
  4-Fluorocyclohexadiene-cis,cis-1,2-diol-1-carboxylate => 4-Fluorocatechol. 4-Fluorocyclohexadiene-cis,cis-1,2-diol-1-carboxylate + NAD+ <=> 4-Fluorocatechol + NADH + CO2 + H+ (R08113, EC 1.3.1.25). Catalysed by dihydroxycyclohexadiene carboxylate dehydrogenase: benD.

Compounds on the reference map, across all species
Catechol; 2-Maleylacetate; 2-Chlorobenzoate; 2-Fluorobenzoate; 3-Fluorobenzoate; 4-Chlorobenzoate; 4-Fluorobenzoate; 4-Fluorobenzoyl-CoA; 4-Hydroxybenzoyl-CoA; 3,5-Dibromo-4-hydroxybenzoate; Bromoxynil; 4-Chlorobenzoyl-CoA; 2,4-Dichlorobenzoate; 2,4-Dichlorobenzoyl-CoA; Fluorobenzene; 3,5-Dibromo-4-hydroxybenzamide; 2,6-Dibromophenol; 2,6-Dibromohydroquinone; 2-Bromomaleylacetate; 3-Fluorocatechol; 4-Fluorocatechol; 3-Fluoro-cis,cis-muconate; 2-Fluoro-cis,cis-muconate; 4-Fluoromuconolactone; 5-Fluoromuconolactone; 3-Fluorocyclohexadiene-cis,cis-1,2-diol-1-carboxylate; 5-Fluorocyclohexadiene-cis,cis-1,2-diol-1-carboxylate; 4-Fluorocyclohexadiene-cis,cis-1,2-diol-1-carboxylate; 6-Fluorocyclohexadiene-cis,cis-1,2-diol-1-carboxylate; 2-Fluorocyclohexadiene-cis,cis-1,2-diol-1-carboxylate; 4-Fluorocyclohexadiene-cis,cis-1,2-diol; 1-Fluorocyclohexadiene-cis,cis-1,2-diol

Related pathways
  Benzoate degradation; Dioxin degradation
